L-carnitine biosynthesis in Ectocarpus crouaniorum
Subsystem of 16bestgem Ectocarpus crouaniorum 2c MALE, a genome-scale metabolic model of Ectocarpus crouaniorum. It holds 3 reactions and 6 genes.

reaction | equation | compartment | EC | gene rule | PMID
1.2.1.47-RXN: 4-Trimethylammoniobutanal:NAD+ 1-oxidoreductase | 4-trimethylammoniobutanal + NAD+ + H2O → 2 H+ + γ-butyrobetaine + NADH | cytosol | - | E_crouaniorum_2c_M_contig33_10093_1 and E_crouaniorum_2c_M_contig12_1863_1 | -
1.14.11.1-RXN: 4-Trimethylammoniobutanoate,2-oxoglutarate:oxygen oxidoreductase | γ-butyrobetaine + 2-oxoglutarate + dioxygen → L-carnitine + succinate + CO2 | cytosol | - | (E_crouaniorum_2c_M_contig7_16251_1) or (E_crouaniorum_2c_M_contig34_10337_1) | -
TRIMETHYLLYSINE-DIOXYGENASE-RXN: N6,N6,N6-Trimethyl-L-lysine,2-oxoglutarate:oxygen oxidoreductase | N6,N6,N6-trimethyl-L-lysine + 2-oxoglutarate + dioxygen → 3-hydroxy-N6,N6,N6-trimethyl-L-lysine + succinate + CO2 | cytosol | - | (E_crouaniorum_2c_M_contig7_16251_1) or (E_crouaniorum_2c_M_contig34_10337_1) or (E_crouaniorum_2c_M_contig2_5149_1) or (E_crouaniorum_2c_M_contig4_12109_1) | -

Genes: E_crouaniorum_2c_M_contig7_16251_1, E_crouaniorum_2c_M_contig34_10337_1, E_crouaniorum_2c_M_contig33_10093_1, E_crouaniorum_2c_M_contig12_1863_1, E_crouaniorum_2c_M_contig2_5149_1, E_crouaniorum_2c_M_contig4_12109_1